Organism: Pantoea latae. Proteins placed by automatic annotation (unreviewed entries).

Sub-pathway: isopentenyl diphosphate from 1-deoxy-D-xylulose 5-phosphate
Step 1 of 6: 1-deoxy-D-xylulose-5-phosphate reductoisomerase (EC 1.1.1.267). Genes: dxr (B2J69_08950, A0A1V9DKA3)
  2-C-methyl-D-erythritol 4-phosphate + NADP(+) = 1-deoxy-D-xylulose 5-phosphate + NADPH + H(+) [RHEA:13717]
Step 2 of 6: 2-C-methyl-D-erythritol 4-phosphate cytidylyltransferase (EC 2.7.7.60). Genes: ispD (B2J69_17725, A0A1V9DCS0)
  2-C-methyl-D-erythritol 4-phosphate + CTP + H(+) = 4-CDP-2-C-methyl-D-erythritol + diphosphate [RHEA:13429]
Step 3 of 6: 4-(cytidine 5'-diphospho)-2-C-methyl-D-erythritol kinase (EC 2.7.1.148). Genes: ispE (B2J69_05565, A0A1V9DMK1)
  4-CDP-2-C-methyl-D-erythritol + ATP = 4-CDP-2-C-methyl-D-erythritol 2-phosphate + ADP + H(+) [RHEA:18437]
Step 4 of 6: 2-C-methyl-D-erythritol 2,4-cyclodiphosphate synthase (EC 4.6.1.12). Genes: ispF (B2J69_17730, A0A1V9DDD0)
  4-CDP-2-C-methyl-D-erythritol 2-phosphate = 2-C-methyl-D-erythritol 2,4-cyclic diphosphate + CMP [RHEA:23864]
Step 5 of 6: (E)-4-hydroxy-3-methylbut-2-enyl-diphosphate synthase (flavodoxin) (EC 1.17.7.3). Genes: ispG (B2J69_19745, A0A1V9DAS4)
  (2E)-4-hydroxy-3-methylbut-2-enyl diphosphate + oxidized [flavodoxin] + H2O + 2 H(+) = 2-C-methyl-D-erythritol 2,4-cyclic diphosphate + reduced [flavodoxin] [RHEA:43604]
Step 6 of 6: 4-hydroxy-3-methylbut-2-enyl diphosphate reductase (EC 1.17.7.4). Genes: ispH (B2J69_09540, A0A1V9DKI6)
  dimethylallyl diphosphate + 2 oxidized [2Fe-2S]-[ferredoxin] + H2O = (2E)-4-hydroxy-3-methylbut-2-enyl diphosphate + 2 reduced [2Fe-2S]-[ferredoxin] + 2 H(+) [RHEA:24825]
  isopentenyl diphosphate + 2 oxidized [2Fe-2S]-[ferredoxin] + H2O = (2E)-4-hydroxy-3-methylbut-2-enyl diphosphate + 2 reduced [2Fe-2S]-[ferredoxin] + 2 H(+) [RHEA:24488]

Pathway: isopentenyl diphosphate biosynthesis via DXP pathway (isoprenoid biosynthesis) in Pantoea latae.
